glycine biosynthesis

Organism: Phaseolus vulgaris
Source: CommonbeanCyc enzyme list, placed on PMN pathways by enzyme name (computationally predicted pathway/genome database)

Identifier: GLYSYN2-PWY
Pathway class: Glycine Biosynthesis
Linked pathways: L-threonine -> L-threonine biosynthesis; L-serine -> L-serine biosynthesis I
Evidence in the reference record: computational

Summary (from the reference record of this pathway):
In plants, glycine can be generated from at least three routes. One involves serine hydroxymethyltransferase. Serine hydroxymethyltransferase catalyzes a reversible reaction, the interconversion of serine and glycine. The reaction equilibrium slightly favors glycine production. In leaves, during photorespiration when the high concentration of glycine is produced, the reaction is driven towards serine biosynthesis. In roots and other non-photorespiratory tissues, the enzyme more likely contributes to glycine biosynthesis. The Arabidopsis genome has at least five predicted serine hydroxymethyltransferase genes. Two of them have mitochondrial targeting signals, and the other three don't have any organelle targeting signals and probably cytosolic[PMID 10806255]. However, their molecular functions and in vivo roles remain to be characterized. Another route of glycine biosynthesis is via threonine aldolase, which converts threonine to glycine and acetaldehyde. There are two genes in Arabidopsis encoding functional threonine aldolase. Knock-out mutants of THA1 have a 50-fold buildup of threonine and a 50% decrease of glycine content in seedlings. Knock-out mutants of THA2 is lethal. The THA2 mutant can be rescued by overproduction of threonine deaminase, another route of threonine degradation, indicating that over-accumulation of threonine rather than the decrease of glycine causes the lethal phenotype. It also indicates that glycine production via the threonine aldolase route is not essential in Arabidopsis[PMID 17172352]. Glycine can also be produced from glyoxylate by glyoxylate aminotransferase. There are at least two distinct types of glyoxylate aminotransferase activities in plants. One has primarily serine:glyoxylate aminotransferase activity, the other exhibits primarily glutamate:glyoxylate aminotransferase activity. In Arabidopsis, a single gene, AGT1, encodes the former enzyme, whereas two genes AOAT1 (GGAT1) and AOAT2 (GGAT2) are responsible for the later enzyme activity. Mutations of AGT1 or AOAT1 indicate that both genes are important for photorespiration in the peroxisome[PMID 11309139, 12631323].

Reaction steps:
1. L-glutamate + glyoxylate <=> 2-oxoglutarate + glycine (EC 2.6.1.4; GLYCINE-AMINOTRANSFERASE-RXN)
   enzyme: glycine transaminase, encoded by Phvul.006G029100, Phvul.002G150800
2. glyoxylate + L-serine <=> glycine + hydroxypyruvate (EC 2.6.1.45; SERINE-GLYOXYLATE-AMINOTRANSFERASE-RXN)
   enzyme: serine-glyoxylate aminotransferase, encoded by Phvul.006G029100
3. L-threonine <=> glycine + acetaldehyde (EC 4.1.2.48, 4.1.2.5; THREONINE-ALDOLASE-RXN)
   enzyme: threonine aldolase, encoded by Phvul.L002060, Phvul.006G105400
4. L-serine + a tetrahydrofolate <=> glycine + a 5,10-methylenetetrahydrofolate + H2O (EC 2.1.2.1; GLYOHMETRANS-RXN)
   enzyme: 5,10-methylenetetrahydrofolate:glycine hydroxymethyltransferase, encoded by Phvul.003G286600, Phvul.006G168300, Phvul.003G051100, Phvul.008G184200, Phvul.002G313300, Phvul.001G266600, Phvul.009G026400, Phvul.006G216000

Genes (12): Phvul.006G029100, Phvul.002G150800, Phvul.L002060, Phvul.006G105400, Phvul.003G286600, Phvul.006G168300, Phvul.003G051100, Phvul.008G184200, Phvul.002G313300, Phvul.001G266600, Phvul.009G026400, Phvul.006G216000
